Organism: Gopherus agassizii. Proteins placed by automatic annotation (unreviewed entries).

Sub-pathway: N-acetyl-alpha-D-glucosamine 1-phosphate from alpha-D-glucosamine 6-phosphate (route I)
Step 1 of 2: glucosamine-phosphate N-acetyltransferase (EC 2.3.1.4). Genes: ENSGAGG00000004031.1 (A0A452GSF3)
  D-glucosamine 6-phosphate + acetyl-CoA = N-acetyl-D-glucosamine 6-phosphate + CoA + H(+) [RHEA:10292]
Step 2 of 2: phosphoacetylglucosamine mutase (EC 5.4.2.3). Genes: ENSGAGG00000024497.1 (A0A452J2D3)
  N-acetyl-alpha-D-glucosamine 1-phosphate = N-acetyl-D-glucosamine 6-phosphate [RHEA:23804]

Sub-pathway: alpha-D-glucosamine 6-phosphate from D-fructose 6-phosphate
Step 1 of 1: glutamine--fructose-6-phosphate transaminase (isomerizing) (EC 2.6.1.16). Genes: ENSGAGG00000012193.1 (A0A452HMM9), ENSGAGG00000012498.1 (A0A452HNY9)
  D-fructose 6-phosphate + L-glutamine = D-glucosamine 6-phosphate + L-glutamate [RHEA:13237]

Pathway: UDP-N-acetyl-alpha-D-glucosamine biosynthesis (nucleotide-sugar biosynthesis) in Gopherus agassizii.
